# Cell wall organisation > sporopollenin > biosynthesis > hydroxyalkyl alpha-pyrone synthase

Organism: Brassica napus
Source: MapMan bin assignment (PLAZA 5.0)

Genes assigned to this bin (10):
- A01p03680
- A03p27110
- A03p63170
- A04p29090
- A08p16510
- C01p03960
- C03p32570
- C03p85350
- C04p66320
- C07p60810

Identifier: 21.8.1.5
Parent bin: Cell wall organisation > sporopollenin > biosynthesis
